L-arabinose degradation via L-arabinitol in Trichophyton tonsurans CBS 112818

Class: Carbohydrate degradation. Proteins placed by automatic annotation (unreviewed entries).

Sub-pathway: D-xylulose 5-phosphate from L-arabinose (fungal route)
Step 4 of 5: D-xylulose reductase (EC 1.1.1.9). Genes: TESG_07965 (F2SAR8)
  xylitol + NAD(+) = D-xylulose + NADH + H(+) [RHEA:20433]
